MapMan bin: Cell cycle organisation > cell cycle control > cyclin-dependent regulation > cyclin activities > cyclin (CYCB)
Species: Daucus carota
Database: MapMan bin assignment (PLAZA 5.0)
Identifier: 13.1.1.1.2
Parent bin: Cell cycle organisation > cell cycle control > cyclin-dependent regulation > cyclin activities

Genes assigned to this bin (10):
DCAR_009126, DCAR_013652, DCAR_013717, DCAR_013919, DCAR_013920, DCAR_013921, DCAR_016774, DCAR_020592, DCAR_022936, DCAR_031609
